Organism: Indibacter alkaliphilus LW1. Proteins placed by automatic annotation (unreviewed entries).

Sub-pathway: (S)-malate from fumarate
Step 1 of 1: fumarate hydratase (EC 4.2.1.2). Genes: fumC (A33Q_4095, S2CXV6)
  (S)-malate = fumarate + H2O [RHEA:12460]

Sub-pathway: isocitrate from oxaloacetate
Step 1 of 2: citrate synthase (unknown stereospecificity) (EC 2.3.3.16); citrate (Si)-synthase (EC 2.3.3.1). Genes: A33Q_3989 (S2DRY2)
  oxaloacetate + acetyl-CoA + H2O = citrate + CoA + H(+) [RHEA:16845]
Step 2 of 2: aconitate hydratase (EC 4.2.1.3). Genes: A33Q_3105 (S2E0X6), A33Q_0644 (S2E3Y9)
  citrate = D-threo-isocitrate [RHEA:10336]

Sub-pathway: succinate from succinyl-CoA (ligase route)
Step 1 of 1: succinate--CoA ligase (ADP-forming) (EC 6.2.1.5); succinate--CoA ligase (GDP-forming) (EC 6.2.1.4). Genes: sucD (A33Q_3848, S2DTU7), sucC (A33Q_1155, S2E1Z8)
  succinate + ATP + CoA = succinyl-CoA + ADP + phosphate [RHEA:17661]
  GTP + succinate + CoA = succinyl-CoA + GDP + phosphate [RHEA:22120]

Pathway: tricarboxylic acid cycle (carbohydrate metabolism) in Indibacter alkaliphilus LW1.
